One subsystem of AGORA2 Dorea longicatena ERR1022383, a genome-scale metabolic model of Dorea longicatena ERR1022383, version 2.01: 110 reactions and 49 genes (part 2 of 2).

60. 12-methyl-trans-tridec-2-enoyl-ACPNAD+ oxidoreductase (A-specific), EC 1.3.1.9
   12-methyl-trans-tridec-2-enoyl-ACP + H+ + NADH -> 12-methyl-tridecanoyl-ACP + NAD+  (cytosol)
   Genes: ERR1022383.contigs.RAST.CDS.16493

61. 12-methyl-tridecanoyl-ACPmalonyl-[acyl-carrier-protein] C-acyltransferase (decarboxylating), EC 2.3.1.41
   12-methyl-tridecanoyl-ACP + H+ + Malonyl-[acyl-carrier protein] -> 14-methyl-3-oxo-pentadecanoyl-ACP + acyl carrier protein + CO2  (cytosol)
   Genes: (ERR1022383.contigs.RAST.CDS.11856 or ERR1022383.contigs.RAST.CDS.1802 or ERR1022383.contigs.RAST.CDS.6603 or ERR1022383.contigs.RAST.CDS.12009 or ERR1022383.contigs.RAST.CDS.3816 or ERR1022383.contigs.RAST.CDS.7778 or ERR1022383.contigs.RAST.CDS.15495) and (ERR1022383.contigs.RAST.CDS.12014 or ERR1022383.contigs.RAST.CDS.7773 or ERR1022383.contigs.RAST.CDS.12634 or ERR1022383.contigs.RAST.CDS.3821 or ERR1022383.contigs.RAST.CDS.1807)

62. 14-methyl-3-oxo-pentadecanoyl-ACPNADP+ oxidoreductase, EC 1.1.1.100
   14-methyl-3-oxo-pentadecanoyl-ACP + H+ + NADPH <-> 14-methyl-3-hydroxy-pentadecanoyl-ACP + NADP+  (cytosol)
   Genes: ERR1022383.contigs.RAST.CDS.9122 or ERR1022383.contigs.RAST.CDS.4299 or ERR1022383.contigs.RAST.CDS.12116 or ERR1022383.contigs.RAST.CDS.9729 or ERR1022383.contigs.RAST.CDS.11853 or ERR1022383.contigs.RAST.CDS.6365 or ERR1022383.contigs.RAST.CDS.15202 or ERR1022383.contigs.RAST.CDS.2856 or ERR1022383.contigs.RAST.CDS.11189 or ERR1022383.contigs.RAST.CDS.1806 or ERR1022383.contigs.RAST.CDS.12013 or ERR1022383.contigs.RAST.CDS.11852 or ERR1022383.contigs.RAST.CDS.7774 or ERR1022383.contigs.RAST.CDS.12249 or ERR1022383.contigs.RAST.CDS.10917 or ERR1022383.contigs.RAST.CDS.3820 or ERR1022383.contigs.RAST.CDS.6366 or ERR1022383.contigs.RAST.CDS.8847

63. enoyl-[acyl-carrier-protein] reductase (NADH) (n-C14:0), EC 1.3.1.9
   H+ + NADH + trans-Tetradec-2-enoyl-[acyl-carrier protein] -> Myristoyl-ACP (n-C14:0ACP) + NAD+  (cytosol)
   Genes: ERR1022383.contigs.RAST.CDS.16493

64. 3-oxoacyl-[acyl-carrier-protein] synthase (n-C16:0), EC 2.3.1.41
   H+ + Malonyl-[acyl-carrier protein] + Myristoyl-ACP (n-C14:0ACP) -> 3-Oxohexadecanoyl-[acyl-carrier protein] + acyl carrier protein + CO2  (cytosol)
   Genes: (ERR1022383.contigs.RAST.CDS.15495 or ERR1022383.contigs.RAST.CDS.7778 or ERR1022383.contigs.RAST.CDS.3816 or ERR1022383.contigs.RAST.CDS.12009 or ERR1022383.contigs.RAST.CDS.6603 or ERR1022383.contigs.RAST.CDS.1802 or ERR1022383.contigs.RAST.CDS.11856) and (ERR1022383.contigs.RAST.CDS.12014 or ERR1022383.contigs.RAST.CDS.7773 or ERR1022383.contigs.RAST.CDS.12634 or ERR1022383.contigs.RAST.CDS.3821 or ERR1022383.contigs.RAST.CDS.1807)

65. 3-oxoacyl-[acyl-carrier-protein] reductase (n-C16:0), EC 1.1.1.100
   3-Oxohexadecanoyl-[acyl-carrier protein] + H+ + NADPH <-> R-3-hydroxypalmitoyl-[acyl-carrier protein] + NADP+  (cytosol)
   Genes: ERR1022383.contigs.RAST.CDS.2856 or ERR1022383.contigs.RAST.CDS.11189 or ERR1022383.contigs.RAST.CDS.15202 or ERR1022383.contigs.RAST.CDS.6365 or ERR1022383.contigs.RAST.CDS.12116 or ERR1022383.contigs.RAST.CDS.4299 or ERR1022383.contigs.RAST.CDS.11853 or ERR1022383.contigs.RAST.CDS.9729 or ERR1022383.contigs.RAST.CDS.9122 or ERR1022383.contigs.RAST.CDS.3820 or ERR1022383.contigs.RAST.CDS.10917 or ERR1022383.contigs.RAST.CDS.6366 or ERR1022383.contigs.RAST.CDS.8847 or ERR1022383.contigs.RAST.CDS.12249 or ERR1022383.contigs.RAST.CDS.7774 or ERR1022383.contigs.RAST.CDS.12013 or ERR1022383.contigs.RAST.CDS.11852 or ERR1022383.contigs.RAST.CDS.1806

66. 14-methyl-trans-pentadec-2-enoyl-ACPNAD+ oxidoreductase (A-specific), EC 1.3.1.9
   14-methyl-trans-pentadec-2-enoyl-ACP + H+ + NADH -> 14-methyl-pentadecanoyl-ACP + NAD+  (cytosol)
   Genes: ERR1022383.contigs.RAST.CDS.16493

67. enoyl-[acyl-carrier-protein] reductase (NADH) (n-C16:0), EC 1.3.1.9
   H+ + NADH + trans-Hexadec-2-enoyl-[acyl-carrier protein] -> NAD+ + Palmitoyl-ACP (n-C16:0ACP)  (cytosol)
   Genes: ERR1022383.contigs.RAST.CDS.16493

68. 3-oxoacyl-[acyl-carrier-protein] synthase (n-C18:0), EC 2.3.1.41
   H+ + Malonyl-[acyl-carrier protein] + Palmitoyl-ACP (n-C16:0ACP) -> 3-Oxooctadecanoyl-[acyl-carrier protein] + acyl carrier protein + CO2  (cytosol)
   Genes: (ERR1022383.contigs.RAST.CDS.7773 or ERR1022383.contigs.RAST.CDS.12634 or ERR1022383.contigs.RAST.CDS.3821 or ERR1022383.contigs.RAST.CDS.1807 or ERR1022383.contigs.RAST.CDS.12014) and (ERR1022383.contigs.RAST.CDS.11856 or ERR1022383.contigs.RAST.CDS.1802 or ERR1022383.contigs.RAST.CDS.3816 or ERR1022383.contigs.RAST.CDS.12009 or ERR1022383.contigs.RAST.CDS.6603 or ERR1022383.contigs.RAST.CDS.15495 or ERR1022383.contigs.RAST.CDS.7778)

69. 3-oxoacyl-[acyl-carrier-protein] reductase (n-C18:0), EC 1.1.1.100
   3-Oxooctadecanoyl-[acyl-carrier protein] + H+ + NADPH <-> (R)-3-Hydroxyoctadecanoyl-[acyl-carrier protein] + NADP+  (cytosol)
   Genes: ERR1022383.contigs.RAST.CDS.12249 or ERR1022383.contigs.RAST.CDS.8847 or ERR1022383.contigs.RAST.CDS.6366 or ERR1022383.contigs.RAST.CDS.10917 or ERR1022383.contigs.RAST.CDS.3820 or ERR1022383.contigs.RAST.CDS.1806 or ERR1022383.contigs.RAST.CDS.7774 or ERR1022383.contigs.RAST.CDS.11852 or ERR1022383.contigs.RAST.CDS.12013 or ERR1022383.contigs.RAST.CDS.15202 or ERR1022383.contigs.RAST.CDS.2856 or ERR1022383.contigs.RAST.CDS.11189 or ERR1022383.contigs.RAST.CDS.9122 or ERR1022383.contigs.RAST.CDS.6365 or ERR1022383.contigs.RAST.CDS.9729 or ERR1022383.contigs.RAST.CDS.11853 or ERR1022383.contigs.RAST.CDS.4299 or ERR1022383.contigs.RAST.CDS.12116

70. enoyl-[acyl-carrier-protein] reductase (NADH) (n-C18:0), EC 1.3.1.9
   H+ + NADH + trans-octadec-2-enoyl-[acyl-carrier protein] -> NAD+ + Octadecanoyl-ACP (n-C18:0ACP)  (cytosol)
   Genes: ERR1022383.contigs.RAST.CDS.16493

71. enoyl-[acyl-carrier-protein] reductase (NADH) (n-C4:0), EC 1.3.1.9
   But-2-enoyl-[acyl-carrier protein] + H+ + NADH -> Butyryl-ACP (n-C4:0ACP) + NAD+  (cytosol)
   Genes: ERR1022383.contigs.RAST.CDS.16493

72. 3-oxoacyl-[acyl-carrier-protein] synthase (n-C6:0), EC 2.3.1.41
   Butyryl-ACP (n-C4:0ACP) + H+ + Malonyl-[acyl-carrier protein] -> 3-Oxohexanoyl-[acyl-carrier protein] + acyl carrier protein + CO2  (cytosol)
   Genes: (ERR1022383.contigs.RAST.CDS.1807 or ERR1022383.contigs.RAST.CDS.3821 or ERR1022383.contigs.RAST.CDS.12634 or ERR1022383.contigs.RAST.CDS.7773 or ERR1022383.contigs.RAST.CDS.12014) and (ERR1022383.contigs.RAST.CDS.12009 or ERR1022383.contigs.RAST.CDS.6603 or ERR1022383.contigs.RAST.CDS.3816 or ERR1022383.contigs.RAST.CDS.7778 or ERR1022383.contigs.RAST.CDS.15495 or ERR1022383.contigs.RAST.CDS.11856 or ERR1022383.contigs.RAST.CDS.1802)

73. 3-oxoacyl-[acyl-carrier-protein] reductase (n-C6:0), EC 1.1.1.100
   3-Oxohexanoyl-[acyl-carrier protein] + H+ + NADPH <-> (R)-3-Hydroxyhexanoyl-[acyl-carrier protein] + NADP+  (cytosol)
   Genes: ERR1022383.contigs.RAST.CDS.11852 or ERR1022383.contigs.RAST.CDS.12013 or ERR1022383.contigs.RAST.CDS.7774 or ERR1022383.contigs.RAST.CDS.1806 or ERR1022383.contigs.RAST.CDS.8847 or ERR1022383.contigs.RAST.CDS.10917 or ERR1022383.contigs.RAST.CDS.6366 or ERR1022383.contigs.RAST.CDS.3820 or ERR1022383.contigs.RAST.CDS.12249 or ERR1022383.contigs.RAST.CDS.11853 or ERR1022383.contigs.RAST.CDS.9729 or ERR1022383.contigs.RAST.CDS.12116 or ERR1022383.contigs.RAST.CDS.4299 or ERR1022383.contigs.RAST.CDS.6365 or ERR1022383.contigs.RAST.CDS.9122 or ERR1022383.contigs.RAST.CDS.11189 or ERR1022383.contigs.RAST.CDS.2856 or ERR1022383.contigs.RAST.CDS.15202

74. 4-methyl-trans-pent-2-enoyl-ACPNAD+ oxidoreductase (A-specific), EC 1.3.1.9
   4-methyl-trans-pent-2-enoyl-ACP + H+ + NADH -> 4-methyl-pentanoyl-ACP + NAD+  (cytosol)
   Genes: ERR1022383.contigs.RAST.CDS.16493

75. 4-methyl-pentanoyl-ACPmalonyl-[acyl-carrier-protein] C-acyltransferase (decarboxylating), EC 2.3.1.41
   4-methyl-pentanoyl-ACP + H+ + Malonyl-[acyl-carrier protein] -> 6-methyl-3-oxo-heptanoyl-ACP + acyl carrier protein + CO2  (cytosol)
   Genes: (ERR1022383.contigs.RAST.CDS.7778 or ERR1022383.contigs.RAST.CDS.15495 or ERR1022383.contigs.RAST.CDS.3816 or ERR1022383.contigs.RAST.CDS.6603 or ERR1022383.contigs.RAST.CDS.12009 or ERR1022383.contigs.RAST.CDS.1802 or ERR1022383.contigs.RAST.CDS.11856) and (ERR1022383.contigs.RAST.CDS.7773 or ERR1022383.contigs.RAST.CDS.12634 or ERR1022383.contigs.RAST.CDS.3821 or ERR1022383.contigs.RAST.CDS.1807 or ERR1022383.contigs.RAST.CDS.12014)

76. 6-methyl-3-oxo-heptanoyl-ACPNADP+ oxidoreductase, EC 1.1.1.100
   6-methyl-3-oxo-heptanoyl-ACP + H+ + NADPH <-> 6-methyl-3-hydroxy-heptanoyl-ACP + NADP+  (cytosol)
   Genes: ERR1022383.contigs.RAST.CDS.9122 or ERR1022383.contigs.RAST.CDS.11853 or ERR1022383.contigs.RAST.CDS.9729 or ERR1022383.contigs.RAST.CDS.4299 or ERR1022383.contigs.RAST.CDS.12116 or ERR1022383.contigs.RAST.CDS.6365 or ERR1022383.contigs.RAST.CDS.15202 or ERR1022383.contigs.RAST.CDS.11189 or ERR1022383.contigs.RAST.CDS.2856 or ERR1022383.contigs.RAST.CDS.1806 or ERR1022383.contigs.RAST.CDS.11852 or ERR1022383.contigs.RAST.CDS.12013 or ERR1022383.contigs.RAST.CDS.7774 or ERR1022383.contigs.RAST.CDS.12249 or ERR1022383.contigs.RAST.CDS.8847 or ERR1022383.contigs.RAST.CDS.10917 or ERR1022383.contigs.RAST.CDS.6366 or ERR1022383.contigs.RAST.CDS.3820

77. enoyl-[acyl-carrier-protein] reductase (NADH) (n-C6:0), EC 1.3.1.9
   H+ + NADH + trans-Hex-2-enoyl-[acyl-carrier protein] -> Hexanoyl-ACP (n-C6:0ACP) + NAD+  (cytosol)
   Genes: ERR1022383.contigs.RAST.CDS.16493

78. 3-oxoacyl-[acyl-carrier-protein] synthase (n-C8:0), EC 2.3.1.41
   H+ + Hexanoyl-ACP (n-C6:0ACP) + Malonyl-[acyl-carrier protein] -> 3-Oxooctanoyl-[acyl-carrier protein] + acyl carrier protein + CO2  (cytosol)
   Genes: (ERR1022383.contigs.RAST.CDS.12014 or ERR1022383.contigs.RAST.CDS.12634 or ERR1022383.contigs.RAST.CDS.7773 or ERR1022383.contigs.RAST.CDS.1807 or ERR1022383.contigs.RAST.CDS.3821) and (ERR1022383.contigs.RAST.CDS.1802 or ERR1022383.contigs.RAST.CDS.11856 or ERR1022383.contigs.RAST.CDS.15495 or ERR1022383.contigs.RAST.CDS.7778 or ERR1022383.contigs.RAST.CDS.3816 or ERR1022383.contigs.RAST.CDS.6603 or ERR1022383.contigs.RAST.CDS.12009)

79. 3-oxoacyl-[acyl-carrier-protein] reductase (n-C8:0), EC 1.1.1.100
   3-Oxooctanoyl-[acyl-carrier protein] + H+ + NADPH <-> (R)-3-Hydroxyoctanoyl-[acyl-carrier protein] + NADP+  (cytosol)
   Genes: ERR1022383.contigs.RAST.CDS.6365 or ERR1022383.contigs.RAST.CDS.12116 or ERR1022383.contigs.RAST.CDS.4299 or ERR1022383.contigs.RAST.CDS.11853 or ERR1022383.contigs.RAST.CDS.9729 or ERR1022383.contigs.RAST.CDS.9122 or ERR1022383.contigs.RAST.CDS.11189 or ERR1022383.contigs.RAST.CDS.2856 or ERR1022383.contigs.RAST.CDS.15202 or ERR1022383.contigs.RAST.CDS.7774 or ERR1022383.contigs.RAST.CDS.12013 or ERR1022383.contigs.RAST.CDS.11852 or ERR1022383.contigs.RAST.CDS.1806 or ERR1022383.contigs.RAST.CDS.6366 or ERR1022383.contigs.RAST.CDS.10917 or ERR1022383.contigs.RAST.CDS.3820 or ERR1022383.contigs.RAST.CDS.8847 or ERR1022383.contigs.RAST.CDS.12249

80. 6-methyl-trans-hept-2-enoyl-ACPNAD+ oxidoreductase (A-specific), EC 1.3.1.9
   6-methyl-trans-hept-2-enoyl-ACP + H+ + NADH -> 6-methyl-heptanoyl-ACP + NAD+  (cytosol)
   Genes: ERR1022383.contigs.RAST.CDS.16493

81. 6-methyl-heptanoyl-ACPmalonyl-[acyl-carrier-protein] C-acyltransferase (decarboxylating), EC 2.3.1.41
   6-methyl-heptanoyl-ACP + H+ + Malonyl-[acyl-carrier protein] -> 8-methyl-3-oxo-nonanoyl-ACP + acyl carrier protein + CO2  (cytosol)
   Genes: (ERR1022383.contigs.RAST.CDS.11856 or ERR1022383.contigs.RAST.CDS.1802 or ERR1022383.contigs.RAST.CDS.6603 or ERR1022383.contigs.RAST.CDS.12009 or ERR1022383.contigs.RAST.CDS.3816 or ERR1022383.contigs.RAST.CDS.7778 or ERR1022383.contigs.RAST.CDS.15495) and (ERR1022383.contigs.RAST.CDS.12014 or ERR1022383.contigs.RAST.CDS.12634 or ERR1022383.contigs.RAST.CDS.7773 or ERR1022383.contigs.RAST.CDS.3821 or ERR1022383.contigs.RAST.CDS.1807)

82. 8-methyl-3-oxo-nonanoyl-ACPNADP+ oxidoreductase, EC 1.1.1.100
   8-methyl-3-oxo-nonanoyl-ACP + H+ + NADPH <-> 8-methyl-3-hydroxy-nonanoyl-ACP + NADP+  (cytosol)
   Genes: ERR1022383.contigs.RAST.CDS.6366 or ERR1022383.contigs.RAST.CDS.10917 or ERR1022383.contigs.RAST.CDS.3820 or ERR1022383.contigs.RAST.CDS.8847 or ERR1022383.contigs.RAST.CDS.12249 or ERR1022383.contigs.RAST.CDS.7774 or ERR1022383.contigs.RAST.CDS.12013 or ERR1022383.contigs.RAST.CDS.11852 or ERR1022383.contigs.RAST.CDS.1806 or ERR1022383.contigs.RAST.CDS.11189 or ERR1022383.contigs.RAST.CDS.2856 or ERR1022383.contigs.RAST.CDS.15202 or ERR1022383.contigs.RAST.CDS.6365 or ERR1022383.contigs.RAST.CDS.12116 or ERR1022383.contigs.RAST.CDS.4299 or ERR1022383.contigs.RAST.CDS.9729 or ERR1022383.contigs.RAST.CDS.11853 or ERR1022383.contigs.RAST.CDS.9122

83. enoyl-[acyl-carrier-protein] reductase (NADH) (n-C8:0), EC 1.3.1.9
   H+ + NADH + trans-Oct-2-enoyl-[acyl-carrier protein] -> NAD+ + Octanoyl-ACP (n-C8:0ACP)  (cytosol)
   Genes: ERR1022383.contigs.RAST.CDS.16493

84. 3-oxoacyl-[acyl-carrier-protein] synthase (n-C10:0), EC 2.3.1.41
   H+ + Malonyl-[acyl-carrier protein] + Octanoyl-ACP (n-C8:0ACP) -> 3-Oxodecanoyl-[acyl-carrier protein] + acyl carrier protein + CO2  (cytosol)
   Genes: (ERR1022383.contigs.RAST.CDS.3816 or ERR1022383.contigs.RAST.CDS.6603 or ERR1022383.contigs.RAST.CDS.12009 or ERR1022383.contigs.RAST.CDS.7778 or ERR1022383.contigs.RAST.CDS.15495 or ERR1022383.contigs.RAST.CDS.11856 or ERR1022383.contigs.RAST.CDS.1802) and (ERR1022383.contigs.RAST.CDS.3821 or ERR1022383.contigs.RAST.CDS.1807 or ERR1022383.contigs.RAST.CDS.7773 or ERR1022383.contigs.RAST.CDS.12634 or ERR1022383.contigs.RAST.CDS.12014)

85. 3-oxoacyl-[acyl-carrier-protein] reductase (n-C10:0), EC 1.1.1.100
   3-Oxodecanoyl-[acyl-carrier protein] + H+ + NADPH <-> (R)-3-Hydroxydecanoyl-[acyl-carrier protein] + NADP+  (cytosol)
   Genes: ERR1022383.contigs.RAST.CDS.15202 or ERR1022383.contigs.RAST.CDS.2856 or ERR1022383.contigs.RAST.CDS.11189 or ERR1022383.contigs.RAST.CDS.9122 or ERR1022383.contigs.RAST.CDS.6365 or ERR1022383.contigs.RAST.CDS.11853 or ERR1022383.contigs.RAST.CDS.9729 or ERR1022383.contigs.RAST.CDS.4299 or ERR1022383.contigs.RAST.CDS.12116 or ERR1022383.contigs.RAST.CDS.12249 or ERR1022383.contigs.RAST.CDS.8847 or ERR1022383.contigs.RAST.CDS.10917 or ERR1022383.contigs.RAST.CDS.3820 or ERR1022383.contigs.RAST.CDS.6366 or ERR1022383.contigs.RAST.CDS.1806 or ERR1022383.contigs.RAST.CDS.7774 or ERR1022383.contigs.RAST.CDS.11852 or ERR1022383.contigs.RAST.CDS.12013

86. 8-methyl-trans-non-2-enoyl-ACPNAD+ oxidoreductase (A-specific), EC 1.3.1.9
   8-methyl-trans-non-2-enoyl-ACP + H+ + NADH -> 8-methyl-nonanoyl-ACP + NAD+  (cytosol)
   Genes: ERR1022383.contigs.RAST.CDS.16493

87. 8-methyl-nonanoyl-ACPmalonyl-[acyl-carrier-protein] C-acyltransferase (decarboxylating), EC 2.3.1.41
   8-methyl-nonanoyl-ACP + H+ + Malonyl-[acyl-carrier protein] -> 10-methyl-3-oxo-undecanoyl-ACP + acyl carrier protein + CO2  (cytosol)
   Genes: (ERR1022383.contigs.RAST.CDS.1802 or ERR1022383.contigs.RAST.CDS.11856 or ERR1022383.contigs.RAST.CDS.7778 or ERR1022383.contigs.RAST.CDS.15495 or ERR1022383.contigs.RAST.CDS.3816 or ERR1022383.contigs.RAST.CDS.6603 or ERR1022383.contigs.RAST.CDS.12009) and (ERR1022383.contigs.RAST.CDS.7773 or ERR1022383.contigs.RAST.CDS.12634 or ERR1022383.contigs.RAST.CDS.3821 or ERR1022383.contigs.RAST.CDS.1807 or ERR1022383.contigs.RAST.CDS.12014)

88. 10-methyl-3-oxo-undecanoyl-ACPNADP+ oxidoreductase, EC 1.1.1.100
   10-methyl-3-oxo-undecanoyl-ACP + H+ + NADPH <-> 10-methyl-3-hydroxy-undecanoyl-ACP + NADP+  (cytosol)
   Genes: ERR1022383.contigs.RAST.CDS.6365 or ERR1022383.contigs.RAST.CDS.4299 or ERR1022383.contigs.RAST.CDS.12116 or ERR1022383.contigs.RAST.CDS.9729 or ERR1022383.contigs.RAST.CDS.11853 or ERR1022383.contigs.RAST.CDS.9122 or ERR1022383.contigs.RAST.CDS.11189 or ERR1022383.contigs.RAST.CDS.2856 or ERR1022383.contigs.RAST.CDS.15202 or ERR1022383.contigs.RAST.CDS.7774 or ERR1022383.contigs.RAST.CDS.12013 or ERR1022383.contigs.RAST.CDS.11852 or ERR1022383.contigs.RAST.CDS.1806 or ERR1022383.contigs.RAST.CDS.3820 or ERR1022383.contigs.RAST.CDS.10917 or ERR1022383.contigs.RAST.CDS.6366 or ERR1022383.contigs.RAST.CDS.8847 or ERR1022383.contigs.RAST.CDS.12249

89. Fatty-Acid- Coenzyme A Ligase (Tetradecanoate), EC 6.2.1.3
   ATP + CoA + tetradecanoate (n-C14:0) -> AMP + Diphosphate + Tetradecanoyl-CoA (n-C14:0CoA)  (cytosol)
   Genes: ERR1022383.contigs.RAST.CDS.15089 or ERR1022383.contigs.RAST.CDS.13508 or ERR1022383.contigs.RAST.CDS.5408 or ERR1022383.contigs.RAST.CDS.1154 or ERR1022383.contigs.RAST.CDS.6031 or ERR1022383.contigs.RAST.CDS.15268 or ERR1022383.contigs.RAST.CDS.7608 or ERR1022383.contigs.RAST.CDS.16193 or ERR1022383.contigs.RAST.CDS.9728 or ERR1022383.contigs.RAST.CDS.3246 or ERR1022383.contigs.RAST.CDS.14279 or ERR1022383.contigs.RAST.CDS.11854 or ERR1022383.contigs.RAST.CDS.3090 or ERR1022383.contigs.RAST.CDS.10700 or ERR1022383.contigs.RAST.CDS.90 or ERR1022383.contigs.RAST.CDS.6030 or ERR1022383.contigs.RAST.CDS.6326

90. C160 Fatty Acid Activation, EC 6.2.1.3
   ATP + CoA + Hexadecanoate (n-C16:0) -> AMP + Palmitoyl-CoA (n-C16:0CoA) + Diphosphate  (cytosol)
   Genes: ERR1022383.contigs.RAST.CDS.15089 or ERR1022383.contigs.RAST.CDS.13508 or ERR1022383.contigs.RAST.CDS.5408 or ERR1022383.contigs.RAST.CDS.6031 or ERR1022383.contigs.RAST.CDS.1154 or ERR1022383.contigs.RAST.CDS.3246 or ERR1022383.contigs.RAST.CDS.14279 or ERR1022383.contigs.RAST.CDS.9728 or ERR1022383.contigs.RAST.CDS.16193 or ERR1022383.contigs.RAST.CDS.15268 or ERR1022383.contigs.RAST.CDS.7608 or ERR1022383.contigs.RAST.CDS.6326 or ERR1022383.contigs.RAST.CDS.90 or ERR1022383.contigs.RAST.CDS.6030 or ERR1022383.contigs.RAST.CDS.3090 or ERR1022383.contigs.RAST.CDS.10700 or ERR1022383.contigs.RAST.CDS.11854

91. Fatty-Acid- Coenzyme A Ligase (Hexadecenoate)
   ATP + CoA + Hexadecenoate (n-C16:1) <-> AMP + Hexadecenoyl-CoA (n-C16:1CoA) + Diphosphate  (cytosol)
   Genes: ERR1022383.contigs.RAST.CDS.1154 or ERR1022383.contigs.RAST.CDS.6031 or ERR1022383.contigs.RAST.CDS.5408 or ERR1022383.contigs.RAST.CDS.13508 or ERR1022383.contigs.RAST.CDS.15089 or ERR1022383.contigs.RAST.CDS.6030 or ERR1022383.contigs.RAST.CDS.90 or ERR1022383.contigs.RAST.CDS.6326 or ERR1022383.contigs.RAST.CDS.11854 or ERR1022383.contigs.RAST.CDS.10700 or ERR1022383.contigs.RAST.CDS.3090 or ERR1022383.contigs.RAST.CDS.9728 or ERR1022383.contigs.RAST.CDS.14279 or ERR1022383.contigs.RAST.CDS.3246 or ERR1022383.contigs.RAST.CDS.7608 or ERR1022383.contigs.RAST.CDS.15268 or ERR1022383.contigs.RAST.CDS.16193

92. C180 Fatty Acid Activation, EC 6.2.1.3
   ATP + CoA + octadecanoate (n-C18:0) -> AMP + Diphosphate + Stearoyl-CoA (n-C18:0CoA)  (cytosol)
   Genes: ERR1022383.contigs.RAST.CDS.6031 or ERR1022383.contigs.RAST.CDS.1154 or ERR1022383.contigs.RAST.CDS.13508 or ERR1022383.contigs.RAST.CDS.15089 or ERR1022383.contigs.RAST.CDS.5408 or ERR1022383.contigs.RAST.CDS.6326 or ERR1022383.contigs.RAST.CDS.90 or ERR1022383.contigs.RAST.CDS.6030 or ERR1022383.contigs.RAST.CDS.3090 or ERR1022383.contigs.RAST.CDS.10700 or ERR1022383.contigs.RAST.CDS.11854 or ERR1022383.contigs.RAST.CDS.14279 or ERR1022383.contigs.RAST.CDS.3246 or ERR1022383.contigs.RAST.CDS.9728 or ERR1022383.contigs.RAST.CDS.16193 or ERR1022383.contigs.RAST.CDS.15268 or ERR1022383.contigs.RAST.CDS.7608

93. C181 Fatty Acid Activation, EC 6.2.1.3
   ATP + CoA + octadecenoate (n-C18:1) -> AMP + Octadecenoyl-CoA (n-C18:1CoA) + Diphosphate  (cytosol)
   Genes: ERR1022383.contigs.RAST.CDS.7608 or ERR1022383.contigs.RAST.CDS.15268 or ERR1022383.contigs.RAST.CDS.16193 or ERR1022383.contigs.RAST.CDS.9728 or ERR1022383.contigs.RAST.CDS.14279 or ERR1022383.contigs.RAST.CDS.3246 or ERR1022383.contigs.RAST.CDS.11854 or ERR1022383.contigs.RAST.CDS.10700 or ERR1022383.contigs.RAST.CDS.3090 or ERR1022383.contigs.RAST.CDS.6030 or ERR1022383.contigs.RAST.CDS.90 or ERR1022383.contigs.RAST.CDS.6326 or ERR1022383.contigs.RAST.CDS.5408 or ERR1022383.contigs.RAST.CDS.15089 or ERR1022383.contigs.RAST.CDS.13508 or ERR1022383.contigs.RAST.CDS.1154 or ERR1022383.contigs.RAST.CDS.6031

94. fatty-acid--CoA ligase (ANTEISO15), EC 6.2.1.3
   ATP + CoA + Fatty acid (Anteiso-C15:0) <-> fa4coa,Anteiso-C15:0 CoA Anteisopentadecanoyl-CoA + AMP + Diphosphate  (cytosol)
   Genes: ERR1022383.contigs.RAST.CDS.6326 or ERR1022383.contigs.RAST.CDS.90 or ERR1022383.contigs.RAST.CDS.6030 or ERR1022383.contigs.RAST.CDS.3090 or ERR1022383.contigs.RAST.CDS.10700 or ERR1022383.contigs.RAST.CDS.11854 or ERR1022383.contigs.RAST.CDS.14279 or ERR1022383.contigs.RAST.CDS.3246 or ERR1022383.contigs.RAST.CDS.9728 or ERR1022383.contigs.RAST.CDS.16193 or ERR1022383.contigs.RAST.CDS.15268 or ERR1022383.contigs.RAST.CDS.7608 or ERR1022383.contigs.RAST.CDS.6031 or ERR1022383.contigs.RAST.CDS.1154 or ERR1022383.contigs.RAST.CDS.15089 or ERR1022383.contigs.RAST.CDS.13508 or ERR1022383.contigs.RAST.CDS.5408

95. fatty-acid--CoA ligase (ANTEISO17), EC 6.2.1.3
   ATP + CoA + Fatty acid (Anteiso-C17:0) <-> fa12coa,Anteiso-C17:0 CoA Anteisoheptadecanoyl-CoA + AMP + Diphosphate  (cytosol)
   Genes: ERR1022383.contigs.RAST.CDS.5408 or ERR1022383.contigs.RAST.CDS.15089 or ERR1022383.contigs.RAST.CDS.13508 or ERR1022383.contigs.RAST.CDS.1154 or ERR1022383.contigs.RAST.CDS.6031 or ERR1022383.contigs.RAST.CDS.15268 or ERR1022383.contigs.RAST.CDS.7608 or ERR1022383.contigs.RAST.CDS.16193 or ERR1022383.contigs.RAST.CDS.9728 or ERR1022383.contigs.RAST.CDS.14279 or ERR1022383.contigs.RAST.CDS.3246 or ERR1022383.contigs.RAST.CDS.11854 or ERR1022383.contigs.RAST.CDS.10700 or ERR1022383.contigs.RAST.CDS.3090 or ERR1022383.contigs.RAST.CDS.6030 or ERR1022383.contigs.RAST.CDS.90 or ERR1022383.contigs.RAST.CDS.6326

96. fatty-acid--CoA ligase (ISO14), EC 6.2.1.3
   ATP + CoA + Fatty acid (Iso-C14:0) <-> AMP + fa1coa,Iso-C14:0 CoA Isotetradecanoyl-CoA + Diphosphate  (cytosol)
   Genes: ERR1022383.contigs.RAST.CDS.15089 or ERR1022383.contigs.RAST.CDS.13508 or ERR1022383.contigs.RAST.CDS.5408 or ERR1022383.contigs.RAST.CDS.1154 or ERR1022383.contigs.RAST.CDS.6031 or ERR1022383.contigs.RAST.CDS.9728 or ERR1022383.contigs.RAST.CDS.14279 or ERR1022383.contigs.RAST.CDS.3246 or ERR1022383.contigs.RAST.CDS.15268 or ERR1022383.contigs.RAST.CDS.7608 or ERR1022383.contigs.RAST.CDS.16193 or ERR1022383.contigs.RAST.CDS.90 or ERR1022383.contigs.RAST.CDS.6030 or ERR1022383.contigs.RAST.CDS.6326 or ERR1022383.contigs.RAST.CDS.11854 or ERR1022383.contigs.RAST.CDS.3090 or ERR1022383.contigs.RAST.CDS.10700

97. fatty-acid--CoA ligase (ISO15), EC 6.2.1.3
   ATP + CoA + Fatty acid (Iso-C15:0) <-> AMP + fa3coa,Iso-C15:0 CoA Isopentadecanoyl-CoA + Diphosphate  (cytosol)
   Genes: ERR1022383.contigs.RAST.CDS.6326 or ERR1022383.contigs.RAST.CDS.6030 or ERR1022383.contigs.RAST.CDS.90 or ERR1022383.contigs.RAST.CDS.10700 or ERR1022383.contigs.RAST.CDS.3090 or ERR1022383.contigs.RAST.CDS.11854 or ERR1022383.contigs.RAST.CDS.3246 or ERR1022383.contigs.RAST.CDS.14279 or ERR1022383.contigs.RAST.CDS.9728 or ERR1022383.contigs.RAST.CDS.16193 or ERR1022383.contigs.RAST.CDS.7608 or ERR1022383.contigs.RAST.CDS.15268 or ERR1022383.contigs.RAST.CDS.6031 or ERR1022383.contigs.RAST.CDS.1154 or ERR1022383.contigs.RAST.CDS.5408 or ERR1022383.contigs.RAST.CDS.15089 or ERR1022383.contigs.RAST.CDS.13508

98. fatty-acid--CoA ligase (ISO16), EC 6.2.1.3
   ATP + CoA + Fatty acid (iso-C16:0) <-> AMP + fa6coa,Iso-C16:0 CoA Isohexadecanoyl-CoA + Diphosphate  (cytosol)
   Genes: ERR1022383.contigs.RAST.CDS.3090 or ERR1022383.contigs.RAST.CDS.10700 or ERR1022383.contigs.RAST.CDS.11854 or ERR1022383.contigs.RAST.CDS.6326 or ERR1022383.contigs.RAST.CDS.90 or ERR1022383.contigs.RAST.CDS.6030 or ERR1022383.contigs.RAST.CDS.16193 or ERR1022383.contigs.RAST.CDS.15268 or ERR1022383.contigs.RAST.CDS.7608 or ERR1022383.contigs.RAST.CDS.3246 or ERR1022383.contigs.RAST.CDS.14279 or ERR1022383.contigs.RAST.CDS.9728 or ERR1022383.contigs.RAST.CDS.6031 or ERR1022383.contigs.RAST.CDS.1154 or ERR1022383.contigs.RAST.CDS.15089 or ERR1022383.contigs.RAST.CDS.13508 or ERR1022383.contigs.RAST.CDS.5408

99. fatty-acid--CoA ligase (ISO17), EC 6.2.1.3
   ATP + CoA + Fatty acid (Iso-C17:0) <-> AMP + fa11coa, Iso-C17:0 CoA Isoheptadecanoyl-CoA + Diphosphate  (cytosol)
   Genes: ERR1022383.contigs.RAST.CDS.9728 or ERR1022383.contigs.RAST.CDS.14279 or ERR1022383.contigs.RAST.CDS.3246 or ERR1022383.contigs.RAST.CDS.15268 or ERR1022383.contigs.RAST.CDS.7608 or ERR1022383.contigs.RAST.CDS.16193 or ERR1022383.contigs.RAST.CDS.6030 or ERR1022383.contigs.RAST.CDS.90 or ERR1022383.contigs.RAST.CDS.6326 or ERR1022383.contigs.RAST.CDS.11854 or ERR1022383.contigs.RAST.CDS.10700 or ERR1022383.contigs.RAST.CDS.3090 or ERR1022383.contigs.RAST.CDS.5408 or ERR1022383.contigs.RAST.CDS.13508 or ERR1022383.contigs.RAST.CDS.15089 or ERR1022383.contigs.RAST.CDS.1154 or ERR1022383.contigs.RAST.CDS.6031

100. 3-hydroxyacyl-CoA dehydrogenase (acetoacetyl-CoA), EC 1.1.1.35
   Acetoacetyl-CoA + H+ + NADH <-> (S)-3-hydroxybutanoyl-CoA(4-) + NAD+  (cytosol)
   Genes: ERR1022383.contigs.RAST.CDS.6185 and unknown gene

101. 3-hydroxyacyl-CoA dehydrogenase (3-oxohexanoyl-CoA), EC 1.1.1.35
   3-Oxohexanoyl-CoA + H+ + NADH <-> (S)-3-Hydroxyhexanoyl-CoA + NAD+  (cytosol)
   Genes: ERR1022383.contigs.RAST.CDS.6185 and unknown gene

102. 3-hydroxyacyl-CoA dehydrogenase (3-oxooctanoyl-CoA), EC 1.1.1.35
   3-Oxooctanoyl-CoA + H+ + NADH <-> (S)-3-Hydroxyoctanoyl-CoA + NAD+  (cytosol)
   Genes: ERR1022383.contigs.RAST.CDS.6185 and unknown gene

103. 3-hydroxyacyl-CoA dehydrogenase (3-oxodecanoyl-CoA), EC 1.1.1.35
   3-Oxodecanoyl-CoA + H+ + NADH <-> (S)-3-Hydroxydecanoyl-CoA + NAD+  (cytosol)
   Genes: unknown gene and ERR1022383.contigs.RAST.CDS.6185

104. 3-hydroxyacyl-CoA dehydrogenase (3-oxododecanoyl-CoA), EC 1.1.1.35
   3-Oxododecanoyl-CoA + H+ + NADH <-> (S)-3-Hydroxydodecanoyl-CoA + NAD+  (cytosol)
   Genes: ERR1022383.contigs.RAST.CDS.6185 and unknown gene

105. 3-hydroxyacyl-CoA dehydrogenase (3-oxotetradecanoyl-CoA), EC 1.1.1.35
   3-Oxotetradecanoyl-CoA + H+ + NADH <-> (S)-3-Hydroxytetradecanoyl-CoA + NAD+  (cytosol)
   Genes: ERR1022383.contigs.RAST.CDS.6185 and unknown gene

106. 3-hydroxyacyl-CoA dehydrogenase (3-oxohexadecanoyl-CoA), EC 1.1.1.35
   3-oxopalmitoyl-CoA(4-) + H+ + NADH <-> (S)-3-Hydroxyhexadecanoyl-CoA + NAD+  (cytosol)
   Genes: ERR1022383.contigs.RAST.CDS.6185 and unknown gene

107. 3-hydroxyacyl-CoA dehydrogenase (2-Methylacetoacetyl-CoA), EC 1.1.1.35
   (2S,3S)-3-hydroxy-2-methylbutanoyl-CoA(4-) + NAD+ <-> 2-methylacetoacetyl-CoA(4-) + H+ + NADH  (cytosol)
   Genes: unknown gene and ERR1022383.contigs.RAST.CDS.6185

108. 3-hydroxyadipyl-CoA dehydrogenase (NADH), EC 1.1.1.35
   (3S)-3-Hydroxyadipyl-CoA + NAD+ -> H+ + NADH + 3-Oxoadipyl-CoA  (cytosol)
   Genes: ERR1022383.contigs.RAST.CDS.6185 and unknown gene

109. beta-ketoacyl-ACP synthase, EC 2.3.1.41
   Acetyl-ACP + H+ + Malonyl-[acyl-carrier protein] -> acyl carrier protein + Acetoacetyl-ACP + CO2  (cytosol)
   Genes: (ERR1022383.contigs.RAST.CDS.11856 or ERR1022383.contigs.RAST.CDS.1802 or ERR1022383.contigs.RAST.CDS.3816 or ERR1022383.contigs.RAST.CDS.6603 or ERR1022383.contigs.RAST.CDS.12009 or ERR1022383.contigs.RAST.CDS.7778 or ERR1022383.contigs.RAST.CDS.15495) and (ERR1022383.contigs.RAST.CDS.12014 or ERR1022383.contigs.RAST.CDS.1807 or ERR1022383.contigs.RAST.CDS.3821 or ERR1022383.contigs.RAST.CDS.7773 or ERR1022383.contigs.RAST.CDS.12634)

110. 3-oxoacyl-[acyl-carrier-protein] reductase (n-C4:0), EC 1.1.1.100
   Acetoacetyl-ACP + H+ + NADPH <-> (3R)-3-Hydroxyacyl-[acyl-carrier protein] + NADP+  (cytosol)
   Genes: ERR1022383.contigs.RAST.CDS.7774 or ERR1022383.contigs.RAST.CDS.12013 or ERR1022383.contigs.RAST.CDS.11852 or ERR1022383.contigs.RAST.CDS.1806 or ERR1022383.contigs.RAST.CDS.6366 or ERR1022383.contigs.RAST.CDS.10917 or ERR1022383.contigs.RAST.CDS.3820 or ERR1022383.contigs.RAST.CDS.8847 or ERR1022383.contigs.RAST.CDS.12249 or ERR1022383.contigs.RAST.CDS.6365 or ERR1022383.contigs.RAST.CDS.4299 or ERR1022383.contigs.RAST.CDS.12116 or ERR1022383.contigs.RAST.CDS.9729 or ERR1022383.contigs.RAST.CDS.11853 or ERR1022383.contigs.RAST.CDS.9122 or ERR1022383.contigs.RAST.CDS.11189 or ERR1022383.contigs.RAST.CDS.2856 or ERR1022383.contigs.RAST.CDS.15202

Subsystem: Fatty acid synthesis